Organism: Burkholderia cenocepacia J2315. Proteins placed by automatic annotation (unreviewed entries).

Member: aldose 1-epimerase (EC 5.1.3.3). Genes: BCAS0353 (B4ENA3)
  alpha-D-glucose = beta-D-glucose [RHEA:10264]

Pathway: hexose metabolism (carbohydrate metabolism) in Burkholderia cenocepacia J2315.
